L-phenylalanine biosynthesis in Pseudonocardia cypriaca

Class: Amino-acid biosynthesis. Proteins placed by automatic annotation (unreviewed entries).

Sub-pathway: phenylpyruvate from prephenate
Step 1 of 1: prephenate dehydratase (EC 4.2.1.51). Genes: pheA (FB388_7568, A0A543FQJ6)
  prephenate + H(+) = 3-phenylpyruvate + CO2 + H2O [RHEA:21648]
